A KEGG organism pathway
Organism: Trichoderma asperellum (Eukaryotes > Fungi > Ascomycetes > Sordariomycetes)
Projected from a reference pathway through KEGG orthologs, so not all of it need apply to this organism.

Reaction sequence 1:
(1) D-Galactose <=> alpha-D-Galactose (R10619, EC 5.1.3.3). Catalysed by aldose 1-epimerase: TrAFT101_003017 (36607739), TrAFT101_005054 (36615098).
(2) alpha-D-Galactose => alpha-D-Galactose 1-phosphate. ATP + alpha-D-Galactose <=> ADP + alpha-D-Galactose 1-phosphate (R01092, EC 2.7.1.6). Catalysed by galactokinase: TrAFT101_002125 (36607954).
(3) alpha-D-Galactose 1-phosphate + UDP-glucose <=> UDP-alpha-D-galactose + D-Glucose 1-phosphate. UDP-glucose + alpha-D-Galactose 1-phosphate <=> D-Glucose 1-phosphate + UDP-alpha-D-galactose (R00955, EC 2.7.7.12). Catalysed by UDPglucose--hexose-1-phosphate uridylyltransferase: GAL7 (36612178).
(4) UDP-alpha-D-galactose <=> UDP-glucose. UDP-glucose <=> UDP-alpha-D-galactose (R00291, EC 5.1.3.2). Catalysed by UDP-glucose 4-epimerase: TrAFT101_009757 (36608327).

Further reactions:
* UDP-alpha-D-galactose <=> UDP-alpha-D-galactofuranose (R00505, EC 5.4.99.9). Catalysed by UDP-galactopyranose mutase: TrAFT101_003598 (36611499).
* D-Galactonate => 2-Dehydro-3-deoxy-D-galactonate. D-Galactonate <=> 2-Dehydro-3-deoxy-D-galactonate + H2O (R03033, EC 4.2.1.6). Catalysed by galactonate dehydratase: TrAFT101_010354 (36609537).
* D-Tagatose 6-phosphate <=> D-Tagatose 1,6-bisphosphate. D-Tagatose 6-phosphate + ATP <=> D-Tagatose 1,6-bisphosphate + ADP (R03236, EC 2.7.1.11). Catalysed by 6-phosphofructokinase 1: TrAFT101_009931 (36608389).
* D-Tagatose 6-phosphate <=> D-Tagatose 1,6-bisphosphate. CTP + D-Tagatose 6-phosphate <=> CDP + D-Tagatose 1,6-bisphosphate (R03237, EC 2.7.1.11). Catalysed by 6-phosphofructokinase 1: TrAFT101_009931.
* D-Tagatose 6-phosphate <=> D-Tagatose 1,6-bisphosphate. UTP + D-Tagatose 6-phosphate <=> UDP + D-Tagatose 1,6-bisphosphate (R03238, EC 2.7.1.11). Catalysed by 6-phosphofructokinase 1: TrAFT101_009931.
* D-Tagatose 6-phosphate <=> D-Tagatose 1,6-bisphosphate. ITP + D-Tagatose 6-phosphate <=> IDP + D-Tagatose 1,6-bisphosphate (R03239, EC 2.7.1.11). Catalysed by 6-phosphofructokinase 1: TrAFT101_009931.
* alpha-D-Glucose <=> alpha-D-Glucose 6-phosphate. ATP + alpha-D-Glucose <=> ADP + alpha-D-Glucose 6-phosphate (R01786, EC 2.7.1.1). Catalysed by hexokinase: TrAFT101_002662 (36607648), TrAFT101_010243 (36612307), TrAFT101_001631 (36613471).
* alpha-D-Galactosyl-(1->3)-1D-myo-inositol <=> D-Galactose + myo-Inositol. alpha-D-Galactosyl-(1->3)-1D-myo-inositol + H2O <=> myo-Inositol + D-Galactose (R01194, EC 3.2.1.22). Catalysed by alpha-galactosidase: TrAFT101_005097 (36608636), TrAFT101_009376 (36610476), AGL2 (36610478), TrAFT101_010353 (36611120), TrAFT101_010750 (36611215), TrAFT101_005100 (36615093), TrAFT101_007750 (36616762).
* Raffinose => Sucrose. Raffinose + H2O <=> D-Galactose + Sucrose (R01103, EC 3.2.1.22). Catalysed by alpha-galactosidase: TrAFT101_005097, TrAFT101_009376, AGL2, TrAFT101_010353, TrAFT101_010750, TrAFT101_005100, TrAFT101_007750.
* Sucrose => D-Glucose + D-Fructose. Sucrose + H2O <=> D-Fructose + D-Glucose (R00801, EC 3.2.1.20, 3.2.1.26). Catalysed by alpha-glucosidase: TrAFT101_002379 (36607641), TrAFT101_000605 (36614235), TrAFT101_007143 (36617202), TrAFT101_004623 (36618282); beta-fructofuranosidase: TrAFT101_006458 (36610505), TrAFT101_009587 (36616438).
* Raffinose => Melibiose. Raffinose + H2O <=> Melibiose + D-Fructose (R02410, EC 3.2.1.26). Catalysed by beta-fructofuranosidase: TrAFT101_006458, TrAFT101_009587.
* Melibiose => D-Galactose + D-Glucose. Melibiose + H2O <=> D-Galactose + D-Glucose (R01101, EC 3.2.1.22). Catalysed by alpha-galactosidase: TrAFT101_005097, TrAFT101_009376, AGL2, TrAFT101_010353, TrAFT101_010750, TrAFT101_005100, TrAFT101_007750.
* Stachyose => D-Galactose + Raffinose. Stachyose + H2O <=> Raffinose + D-Galactose (R03634, EC 3.2.1.22). Catalysed by alpha-galactosidase: TrAFT101_005097, TrAFT101_009376, AGL2, TrAFT101_010353, TrAFT101_010750, TrAFT101_005100, TrAFT101_007750.
* Stachyose => D-Gal alpha 1->6D-Gal alpha 1->6D-Glucose. Stachyose + H2O <=> D-Gal alpha 1->6D-Gal alpha 1->6D-Glucose + D-Fructose (R03635, EC 3.2.1.26). Catalysed by beta-fructofuranosidase: TrAFT101_006458, TrAFT101_009587.
* D-Gal alpha 1->6D-Gal alpha 1->6D-Glucose => Melibiose + D-Galactose. D-Gal alpha 1->6D-Gal alpha 1->6D-Glucose + H2O <=> D-Galactose + Melibiose (R05549, EC 3.2.1.22). Catalysed by alpha-galactosidase: TrAFT101_005097, TrAFT101_009376, AGL2, TrAFT101_010353, TrAFT101_010750, TrAFT101_005100, TrAFT101_007750.
* D-Glucose 1-phosphate <=> UDP-glucose. UTP + D-Glucose 1-phosphate <=> Diphosphate + UDP-glucose (R00289, EC 2.7.7.9). Catalysed by UTP--glucose-1-phosphate uridylyltransferase: FYU1 (36613461).
* D-Glucose 1-phosphate <=> alpha-D-Glucose 6-phosphate (R00959, EC 5.4.2.2). Catalysed by phosphoglucomutase: TrAFT101_003891 (36610555).
* 3-beta-D-Galactosyl-sn-glycerol <=> Glycerol + D-Galactose. 3-beta-D-Galactosyl-sn-glycerol + H2O <=> D-Galactose + Glycerol (R01104, EC 3.2.1.22). Catalysed by alpha-galactosidase: TrAFT101_005097, TrAFT101_009376, AGL2, TrAFT101_010353, TrAFT101_010750, TrAFT101_005100, TrAFT101_007750.
* Epimelibiose <=> D-Mannose + D-Galactose. Epimelibiose + H2O <=> D-Mannose + D-Galactose (R01329, EC 3.2.1.22). Catalysed by alpha-galactosidase: TrAFT101_005097, TrAFT101_009376, AGL2, TrAFT101_010353, TrAFT101_010750, TrAFT101_005100, TrAFT101_007750.
* Melibiitol <=> D-Sorbitol + D-Galactose. Melibiitol + H2O <=> D-Sorbitol + D-Galactose (R02926, EC 3.2.1.22). Catalysed by alpha-galactosidase: TrAFT101_005097, TrAFT101_009376, AGL2, TrAFT101_010353, TrAFT101_010750, TrAFT101_005100, TrAFT101_007750.

The pathway described above: Galactose metabolism - Trichoderma asperellum
KEGG pathway tasp00052
Class: Metabolism > Carbohydrate metabolism

Modules complete in this genome:
* Galactose degradation, Leloir pathway, galactose => alpha-D-glucose-1P (M00632)
* UDP-Gal biosynthesis, Gal => UDP-Gal (M00554)
* UDP-Galf biosynthesis, UDP-Glc => UDP-Galf (M01004)
